Pathway: Teichoic acid biosynthesis - Mycetocola zhujimingii
KEGG pathway myl00552
Organism: Mycetocola zhujimingii (Prokaryotes > Bacteria > Actinomycetota > Mycetocola)
The steps and any description are KEGG's general ones. This genome's genes are matched to them by orthology.
Class: Metabolism > Glycan biosynthesis and metabolism

Teichoic acids (TAs) are a class of cell surface glycopolymers found in the cell wall of Gram-positive bacteria. They are anionic polymers consisting of glycerol phosphate (GroP) or ribitol phosphate (RboP) repeat units linked by phosphodiester bonds. There are two types of teichoic acids: wall teichoic acid (WTA), which is attached to peptidoglycan by a disaccharide linkage unit, and lipoteichoic acid (LTA), which is attached to the plasma membrane by the Glc-DAG anchor. The repat units of both WTA and LTA may further be modified by glycosyl residues and/or D-alanine esters, generating structural variations.

Reactions
- di-trans,poly-cis-Undecaprenyl diphosphate => di-trans,poly-cis-Undecaprenyl phosphate. di-trans,poly-cis-Undecaprenyl diphosphate + H2O <=> di-trans,poly-cis-Undecaprenyl phosphate + Orthophosphate (R05627, EC 3.6.1.27). Catalysed by undecaprenyl-diphosphatase: C3E77_06800.
- UDP-N-acetyl-D-glucosamine + di-trans,poly-cis-Undecaprenyl phosphate => N-Acetyl-alpha-D-glucosaminyl-diphospho-ditrans,octacis-undecaprenol. UDP-N-acetyl-D-glucosamine + di-trans,poly-cis-Undecaprenyl phosphate <=> N-Acetyl-alpha-D-glucosaminyl-diphospho-ditrans,octacis-undecaprenol + UMP (R12859, EC 2.7.8.33). Catalysed by UDP-GlcNAc:undecaprenyl-phosphate/decaprenyl-phosphate GlcNAc-1-phosphate transferase: C3E77_04265.
- UDP-D-glucose + 1,2-Diacyl-sn-glycerol => alpha-Glc-DAG. UDP-D-glucose + 1,2-Diacyl-sn-glycerol <=> UDP + alpha-Glc-DAG (R12902, EC 2.4.1.337). Catalysed by 1,2-diacylglycerol 3-alpha-glucosyltransferase: C3E77_13150.

Compounds on the reference map, across all species
UDP-N-acetyl-alpha-D-glucosamine; Choline; D-Alanine; CDP-choline; Phosphatidylglycerol; CDP-glycerol; Choline phosphate; 1,2-Diacyl-sn-glycerol; CDP-ribitol; di-trans,poly-cis-Undecaprenyl diphosphate; UDP-2-acetamido-4-dehydro-2,6-dideoxyglucose; di-trans,poly-cis-Undecaprenyl phosphate; N-Acetyl-beta-D-mannosaminyl-(1->4)-N-acetyl-alpha-D-glucosaminyl-diphospho-ditrans,octacis-undecaprenol; UDP-D-glucose; UDP-D-galactose; UDP-N-acetyl-D-glucosamine; UDP-N-acetyl-D-galactosamine; UDP-N-acetyl-D-mannosamine; beta-GlcNAc-P-undecaprenol; N-Acetyl-alpha-D-glucosaminyl-diphospho-ditrans,octacis-undecaprenol; 4-O-[(2R)-1-Glycerophospho]-N-acetyl-beta-D-mannosaminyl-(1->4)-N-acetyl-alpha-D-glucosaminyl-diphospho-ditrans,octacis-undecaprenol; PolyGroP-WTA; alpha-Glycosylated WTA; Und-PP-GlcNAc-ManNAc-GroP-RboP; PolyRboP-WTA; beta-Glycosylated WTA; (Ala)1 (Glc)1 (GlcNAc)1 (Gro)1 (ManNAc)1 (Rib-ol)2 (*)1 (P)3 (PP-Und)1; (GlcNAc)1 (Gro)2 (ManNAc)1 (P)2 (PP-Und)1; (GlcNAc)1 (Gro)2 (ManNAc)1 (Rib-ol)1 (*)1 (P)3 (PP-Und)1; alpha-O-GlcNAcylated WTA; (Ala)1 (GlcNAc)2 (Gro)2 (ManNAc)1 (Rib-ol)1 (*)1 (P)3 (PP-Und)1; beta-O-GlcNAcylated WTA; (Ala)1 (GlcNAc)2 (Gro)2 (ManNAc)1 (Rib-ol)1 (*)1 (P)3 (PP-Und)1; (GlcNAc)2 (Gro)2 (ManNAc)1 (Rib-ol)1 (*)1 (P)3 (PP-Und)1; (Ala)1 (GlcNAc)2 (Gro)2 (ManNAc)1 (Rib-ol)1 (*)1 (P)3 (PP-Und)1; (Ala)1 (Glc)1 (GlcNAc)1 (Gro)2 (ManNAc)1 (*)1 (P)2 (PP-Und)1; beta-Glc-DAG; Glc2-DAG; GroP-Glc2DAG; Polyglycerolphosphate lipoteichoic acid; (DAG)1 (Glc)2 (GlcNAc)1 (Gro)2 (*)1 (P)2; (Ala)1 (DAG)1 (Glc)2 (GlcNAc)1 (Gro)2 (*)1 (P)2; alpha-Glc-DAG; GalGlc-DAG; GroP-Gal-Glc-DAG; Polyglycerolphosphate lipoteichoic acid; Und-P-Gal; (DAG)1 (Gal)2 (Glc)1 (Gro)2 (*)1 (P)2; (Ala)1 (DAG)1 (Gal)2 (Glc)1 (Gro)2 (*)1 (P)2; UDP-AATGal; (FucNAc4N)1 (PP-Und)1; (FucNAc4N)1 (Glc)1 (PP-Und)1; (FucNAc4N)1 (Glc)1 (Rib-ol)1 (P)1 (PP-Und)1; (FucNAc4N)1 (GalNAc)1 (Glc)1 (Rib-ol)1 (P)1 (PP-Und)1; (FucNAc4N)1 (GalNAc)2 (Glc)1 (Rib-ol)1 (P)1 (PP-Und)1; (Cho)1 (FucNAc4N)1 (GalNAc)2 (Glc)1 (Rib-ol)1 (P)2 (PP-Und)1; (Cho)2 (FucNAc4N)1 (GalNAc)2 (Glc)1 (Rib-ol)1 (P)3 (PP-Und)1; (Cho)4 (FucNAc4N)2 (GalNAc)4 (Glc)2 (Rib-ol)2 (*)1 (P)6 (PP-Und)1; (Cho)4 (DAG)1 (FucNAc4N)2 (GalNAc)4 (Glc)3 (Rib-ol)2 (*)1 (P)6

Related pathways
- Glycerolipid metabolism; Terpenoid backbone biosynthesis
